Organism: Neoluteolibacter luteus. Proteins placed by automatic annotation (unreviewed entries).

Member: preQ1 synthase (EC 1.7.1.13). Genes: queF (HHL09_16660, A0A858RLU3)
  7-aminomethyl-7-carbaguanine + 2 NADP(+) = 7-cyano-7-carbaguanine + 2 NADPH + 3 H(+) [RHEA:13409]
Member: tRNA-guanosine(34) preQ1 transglycosylase (EC 2.4.2.29). Genes: tgt (HHL09_01685, A0A858RBZ8)
  7-aminomethyl-7-carbaguanine + guanosine(34) in tRNA = 7-aminomethyl-7-carbaguanosine(34) in tRNA + guanine [RHEA:24104]
Member: S-adenosylmethionine:tRNA ribosyltransferase-isomerase (EC 2.4.99.17). Genes: queA (HHL09_12095, A0A858RKC2)
  7-aminomethyl-7-carbaguanosine(34) in tRNA + S-adenosyl-L-methionine = epoxyqueuosine(34) in tRNA + adenine + L-methionine + 2 H(+) [RHEA:32155]

Pathway: tRNA-queuosine biosynthesis (trna modification) in Neoluteolibacter luteus.
